Tetrahydrofolate interconversion in Bos indicus x Bos taurus

Class: One-carbon metabolism. Proteins placed by automatic annotation (unreviewed entries).

Member: glycine hydroxymethyltransferase (EC 2.1.2.1). Genes: SHMT1 (A0A4W2C2E3), SHMT2 (A0A4W2EB17)
  (6R)-5,10-methylene-5,6,7,8-tetrahydrofolate + glycine + H2O = (6S)-5,6,7,8-tetrahydrofolate + L-serine [RHEA:15481]
Member: methylenetetrahydrofolate reductase (NADPH) (EC 1.5.1.53); methylenetetrahydrofolate reductase [NAD(P)H] (EC 1.5.1.20). Genes: ENSBIXG00000019768.1 (A0A4W2CPU9)
  (6S)-5-methyl-5,6,7,8-tetrahydrofolate + NADP(+) = (6R)-5,10-methylene-5,6,7,8-tetrahydrofolate + NADPH + H(+) [RHEA:19817]
Member: formate--tetrahydrofolate ligase (EC 6.3.4.3). Genes: MTHFD1L (A0A4W2CV96)
  (6S)-5,6,7,8-tetrahydrofolate + formate + ATP = (6R)-10-formyltetrahydrofolate + ADP + phosphate [RHEA:20221]
Member: methenyltetrahydrofolate cyclohydrolase (EC 3.5.4.9); formate--tetrahydrofolate ligase (EC 6.3.4.3). Genes: MTHFD1 (A0A4W2ETG4)
  (6R)-5,10-methenyltetrahydrofolate + H2O = (6R)-10-formyltetrahydrofolate + H(+) [RHEA:23700]
  (6S)-5,6,7,8-tetrahydrofolate + formate + ATP = (6R)-10-formyltetrahydrofolate + ADP + phosphate [RHEA:20221]
